Glyoxylate cycle in Litoreibacter albidus

Class: Carbohydrate metabolism. Proteins placed by automatic annotation (unreviewed entries).

Sub-pathway: (S)-malate from isocitrate
Step 2 of 2: malate synthase (EC 2.3.3.9). Genes: glcB (SAMN04488001_3101, A0A1H3B9V4)
  glyoxylate + acetyl-CoA + H2O = (S)-malate + CoA + H(+) [RHEA:18181]
